Photosynthesis > photophosphorylation > photosystem II > photoprotection > MPH1 protein
Arabidopsis thaliana, MapMan bin assignment (Mercator4 X4, Ensembl Plants 39)

Identifier: 1.1.1.5.2
Parent bin: Photosynthesis > photophosphorylation > photosystem II > photoprotection

Genes assigned to this bin (1):
- AT5G07020 (proline-rich family protein)
